(R)-pantothenate biosynthesis in Faecalicatena orotica

Class: Cofactor biosynthesis. Proteins placed by automatic annotation (unreviewed entries).

Sub-pathway: (R)-pantoate from 3-methyl-2-oxobutanoate
Step 2 of 2: 2-dehydropantoate 2-reductase (EC 1.1.1.169). Genes: A8806_107175 (A0A2Y9BH50)
  (R)-pantoate + NADP(+) = 2-dehydropantoate + NADPH + H(+) [RHEA:16233]
